D-alanine biosynthesis in Caballeronia glathei

Class: Amino-acid biosynthesis. Proteins placed by automatic annotation (unreviewed entries).

Sub-pathway: D-alanine from L-alanine
Step 1 of 1: alanine racemase (EC 5.1.1.1). Genes: BG61_37970 (A0A069PU01)
  L-alanine = D-alanine [RHEA:20249]
